Organism: Propionibacterium freudenreichii subsp. shermanii CIRM-BIA1. Proteins placed by automatic annotation (unreviewed entries).

Sub-pathway: L-homoserine from L-aspartate
Step 1 of 3: aspartate kinase (EC 2.7.2.4). Genes: ask (PFREUD_03880, D7GIJ9)
  L-aspartate + ATP = 4-phospho-L-aspartate + ADP [RHEA:23776]
Step 2 of 3: aspartate-semialdehyde dehydrogenase (EC 1.2.1.11). Genes: asd (PFREUD_20100, D7GG42)
  L-aspartate 4-semialdehyde + phosphate + NADP(+) = 4-phospho-L-aspartate + NADPH + H(+) [RHEA:24284]
Step 3 of 3: homoserine dehydrogenase (EC 1.1.1.3). Genes: hom (PFREUD_10320, D7GDE4)
  L-homoserine + NAD(+) = L-aspartate 4-semialdehyde + NADH + H(+) [RHEA:15757]
  L-homoserine + NADP(+) = L-aspartate 4-semialdehyde + NADPH + H(+) [RHEA:15761]

Sub-pathway: L-methionine from L-homocysteine (MetH route)
Step 1 of 1: methionine synthase (EC 2.1.1.13). Genes: metH (PFREUD_11340, D7GDP5)
  (6S)-5-methyl-5,6,7,8-tetrahydrofolate + L-homocysteine = (6S)-5,6,7,8-tetrahydrofolate + L-methionine [RHEA:11172]

Sub-pathway: O-succinyl-L-homoserine from L-homoserine
Step 1 of 1: homoserine O-succinyltransferase (EC 2.3.1.46). Genes: pf3022 (PFREUD_11000, D7GDL2)
  L-homoserine + succinyl-CoA = O-succinyl-L-homoserine + CoA [RHEA:22008]

Pathway: L-methionine biosynthesis via de novo pathway (amino-acid biosynthesis) in Propionibacterium freudenreichii subsp. shermanii CIRM-BIA1.
